Gluconeogenesis in Hymenobacter daecheongensis DSM 21074

Class: Carbohydrate biosynthesis. Proteins placed by automatic annotation (unreviewed entries).

Member: triose-phosphate isomerase (EC 5.3.1.1). Genes: tpiA (SAMN02745146_0422, A0A1M6A004)
  D-glyceraldehyde 3-phosphate = dihydroxyacetone phosphate [RHEA:18585]
Member: phosphoenolpyruvate carboxykinase (ATP) (EC 4.1.1.49). Genes: pckA (SAMN02745146_2602, A0A1M6HR23)
  oxaloacetate + ATP = phosphoenolpyruvate + ADP + CO2 [RHEA:18617]
Member: pyruvate carboxylase (EC 6.4.1.1). Genes: SAMN02745146_1769 (A0A1M6EQ26)
  hydrogencarbonate + pyruvate + ATP = oxaloacetate + ADP + phosphate + H(+) [RHEA:20844]
